A KEGG organism pathway
Organism: Candidatus Thiocaldithrix dubininis (Prokaryotes > Bacteria > other Gammaproteobacteria > Thiocaldithrix)
Genes are placed on KEGG's reference pathway by orthology. The organism may not use every step.

[Reaction sequence 1]
1. 5-Phospho-alpha-D-ribose 1-diphosphate + L-Glutamine => 5-Phosphoribosylamine. 5-Phosphoribosylamine + Diphosphate + L-Glutamate <=> L-Glutamine + 5-Phospho-alpha-D-ribose 1-diphosphate + H2O (R01072, EC 2.4.2.14). Catalysed by amidophosphoribosyltransferase: purF (QJT80_03115).
2. 5-Phosphoribosylamine => 5'-Phosphoribosylglycinamide. ATP + 5-Phosphoribosylamine + Glycine <=> ADP + Orthophosphate + 5'-Phosphoribosylglycinamide (R04144, EC 6.3.4.13). Catalysed by phosphoribosylamine---glycine ligase: purD (QJT80_12815).
3. 5'-Phosphoribosylglycinamide => 5'-Phosphoribosyl-N-formylglycinamide. 10-Formyltetrahydrofolate + 5'-Phosphoribosylglycinamide <=> Tetrahydrofolate + 5'-Phosphoribosyl-N-formylglycinamide (R04325, EC 2.1.2.2). Catalysed by phosphoribosylglycinamide formyltransferase 1: purN (QJT80_06730). Alternatively: Formate + ATP + 5'-Phosphoribosylglycinamide <=> ADP + Orthophosphate + 5'-Phosphoribosyl-N-formylglycinamide (R06974, EC 6.3.1.21). Catalysed by phosphoribosylglycinamide formyltransferase 2: purT (QJT80_00225).
4. 5'-Phosphoribosyl-N-formylglycinamide => 2-(Formamido)-N1-(5'-phosphoribosyl)acetamidine. ATP + 5'-Phosphoribosyl-N-formylglycinamide + L-Glutamine + H2O <=> ADP + Orthophosphate + 2-(Formamido)-N1-(5'-phosphoribosyl)acetamidine + L-Glutamate (R04463, EC 6.3.5.3). Catalysed by phosphoribosylformylglycinamidine synthase: purL (QJT80_09525).
5. 2-(Formamido)-N1-(5'-phosphoribosyl)acetamidine => Aminoimidazole ribotide. ATP + 2-(Formamido)-N1-(5'-phosphoribosyl)acetamidine <=> ADP + Orthophosphate + Aminoimidazole ribotide (R04208, EC 6.3.3.1). Catalysed by phosphoribosylformylglycinamidine cyclo-ligase: purM (QJT80_06735).
6. Aminoimidazole ribotide => 5-Carboxyamino-1-(5-phospho-D-ribosyl)imidazole. ATP + Aminoimidazole ribotide + HCO3- <=> ADP + Orthophosphate + 5-Carboxyamino-1-(5-phospho-D-ribosyl)imidazole (R07404, EC 6.3.4.18). Catalysed by 5-(carboxyamino)imidazole ribonucleotide synthase: QJT80_00605.
7. 5-Carboxyamino-1-(5-phospho-D-ribosyl)imidazole <=> 1-(5-Phospho-D-ribosyl)-5-amino-4-imidazolecarboxylate (R07405, EC 5.4.99.18). Catalysed by 5-(carboxyamino)imidazole ribonucleotide mutase: purE (QJT80_00600).
8. 1-(5-Phospho-D-ribosyl)-5-amino-4-imidazolecarboxylate <=> 1-(5'-Phosphoribosyl)-5-amino-4-(N-succinocarboxamide)-imidazole. ATP + 1-(5-Phospho-D-ribosyl)-5-amino-4-imidazolecarboxylate + L-Aspartate <=> ADP + Orthophosphate + 1-(5'-Phosphoribosyl)-5-amino-4-(N-succinocarboxamide)-imidazole (R04591, EC 6.3.2.6). Catalysed by phosphoribosylaminoimidazole-succinocarboxamide synthase: QJT80_00595.
9. 1-(5'-Phosphoribosyl)-5-amino-4-(N-succinocarboxamide)-imidazole <=> 1-(5'-Phosphoribosyl)-5-amino-4-imidazolecarboxamide. 1-(5'-Phosphoribosyl)-5-amino-4-(N-succinocarboxamide)-imidazole <=> Fumarate + 1-(5'-Phosphoribosyl)-5-amino-4-imidazolecarboxamide (R04559, EC 4.3.2.2). Catalysed by adenylosuccinate lyase: purB (QJT80_10375).
10. 1-(5'-Phosphoribosyl)-5-amino-4-imidazolecarboxamide => 1-(5'-Phosphoribosyl)-5-formamido-4-imidazolecarboxamide. 10-Formyltetrahydrofolate + 1-(5'-Phosphoribosyl)-5-amino-4-imidazolecarboxamide <=> Tetrahydrofolate + 1-(5'-Phosphoribosyl)-5-formamido-4-imidazolecarboxamide (R04560, EC 2.1.2.3). Catalysed by phosphoribosylaminoimidazolecarboxamide formyltransferase / IMP cyclohydrolase: purH (QJT80_10155).
11. 1-(5'-Phosphoribosyl)-5-formamido-4-imidazolecarboxamide <=> IMP. IMP + H2O <=> 1-(5'-Phosphoribosyl)-5-formamido-4-imidazolecarboxamide (R01127, EC 3.5.4.10). Catalysed by phosphoribosylaminoimidazolecarboxamide formyltransferase / IMP cyclohydrolase: purH.

[Reaction sequence 2 (genes listed for only part of it)]
1. AMP => IMP. Reaction R00181. No gene is listed for this step.
2. IMP => Inosine. IMP + H2O <=> Inosine + Orthophosphate (R01126, EC 3.1.3.5, 3.1.3.-). Catalysed by 5'/3'-nucleotidase: surE (QJT80_03020); GMP/IMP 5'-nucleotidase: yrfG (QJT80_15145).
3. From the substrate of step 1: AMP => Adenosine. AMP + H2O <=> Adenosine + Orthophosphate (R00183, EC 3.1.3.5). Catalysed by 5'/3'-nucleotidase: surE.
4. Adenosine => Inosine. Adenosine + H2O <=> Inosine + Ammonia (R01560, EC 3.5.4.4). Catalysed by purine-nucleoside/S-methyl-5'-thioadenosine phosphorylase / adenosine deaminase: pgeF (QJT80_09550).
5. Inosine <=> Hypoxanthine. Inosine + Orthophosphate <=> Hypoxanthine + alpha-D-Ribose 1-phosphate (R01863, EC 2.4.2.1). Catalysed by purine-nucleoside/S-methyl-5'-thioadenosine phosphorylase / adenosine deaminase: pgeF; purine/pyrimidine-nucleoside phosphorylase: QJT80_08500.
6. Hypoxanthine => Xanthine. Hypoxanthine + NAD+ + H2O <=> Xanthine + NADH + H+ (R01768, EC 1.17.1.4). Catalysed by xanthine dehydrogenase YagR molybdenum-binding subunit: QJT80_10105; xanthine dehydrogenase YagS FAD-binding subunit: QJT80_10115; xanthine dehydrogenase YagT iron-sulfur-binding subunit: QJT80_10110.
7. Xanthine => Urate. Xanthine + NAD+ + H2O <=> Urate + NADH + H+ (R02103, EC 1.17.1.4). Catalysed by xanthine dehydrogenase YagR molybdenum-binding subunit: QJT80_10105; xanthine dehydrogenase YagS FAD-binding subunit: QJT80_10115; xanthine dehydrogenase YagT iron-sulfur-binding subunit: QJT80_10110.

[Reaction sequence 3]
1. IMP => Xanthosine 5'-phosphate. IMP + NAD+ + H2O <=> Xanthosine 5'-phosphate + NADH + H+ (R01130, EC 1.1.1.205). Catalysed by IMP dehydrogenase: guaB (QJT80_09445).
2. Xanthosine 5'-phosphate => GMP. ATP + Xanthosine 5'-phosphate + Ammonia <=> AMP + Diphosphate + GMP (R01230, EC 6.3.5.2). Catalysed by GMP synthase (glutamine-hydrolysing): guaA (QJT80_09440). Alternatively: ATP + Xanthosine 5'-phosphate + L-Glutamine + H2O <=> AMP + Diphosphate + GMP + L-Glutamate (R01231, EC 6.3.5.2). Catalysed by GMP synthase (glutamine-hydrolysing): guaA.
3. GMP <=> GDP. ATP + GMP <=> ADP + GDP (R00332, EC 2.7.4.8). Catalysed by guanylate kinase: gmk (QJT80_00975).
4. GDP <=> GTP. ATP + GDP <=> ADP + GTP (R00330, EC 2.7.4.6). Catalysed by nucleoside-diphosphate kinase: ndk (QJT80_07050).

[Reaction sequence 4]
1. IMP => N6-(1,2-Dicarboxyethyl)-AMP. GTP + IMP + L-Aspartate <=> GDP + Orthophosphate + N6-(1,2-Dicarboxyethyl)-AMP (R01135, EC 6.3.4.4). Catalysed by adenylosuccinate synthase: QJT80_06465.
2. N6-(1,2-Dicarboxyethyl)-AMP => AMP. N6-(1,2-Dicarboxyethyl)-AMP <=> Fumarate + AMP (R01083, EC 4.3.2.2). Catalysed by adenylosuccinate lyase: purB.
3. AMP <=> ADP. ATP + AMP <=> 2 ADP (R00127, EC 2.7.4.3). Catalysed by adenylate kinase: adk (QJT80_13075).
4. ADP <=> ATP. ATP + NDP <=> ADP + Nucleoside triphosphate (R00331, EC 2.7.4.6). Catalysed by nucleoside-diphosphate kinase: ndk.

[Reaction sequence 5]
1. GMP => Guanosine. GMP + H2O <=> Guanosine + Orthophosphate (R01227, EC 3.1.3.5, 3.1.3.-). Catalysed by 5'/3'-nucleotidase: surE; GMP/IMP 5'-nucleotidase: yrfG.
2. Guanosine <=> Guanine. Guanosine + Orthophosphate <=> Guanine + alpha-D-Ribose 1-phosphate (R02147, EC 2.4.2.1). Catalysed by purine-nucleoside/S-methyl-5'-thioadenosine phosphorylase / adenosine deaminase: pgeF; purine/pyrimidine-nucleoside phosphorylase: QJT80_08500.
3. Guanine => Xanthine. Guanine + H2O <=> Xanthine + Ammonia (R01676, EC 3.5.4.3). Catalysed by guanine deaminase: guaD (QJT80_08125).
4. Xanthine => Urate. Reaction R02103 (QJT80_10105, QJT80_10115, QJT80_10110), as in step 7 of reaction sequence 2.

[Reaction sequence 6]
1. ADP => dADP. dADP + Thioredoxin disulfide + H2O <=> Thioredoxin + ADP (R02017, EC 1.17.4.1). Catalysed by ribonucleoside-diphosphate reductase alpha chain: QJT80_15080.
2. dADP <=> dATP. ATP + dADP <=> ADP + dATP (R01137, EC 2.7.4.6). Catalysed by nucleoside-diphosphate kinase: ndk.
3. New starting compound: GDP => dGDP. dGDP + Thioredoxin disulfide + H2O <=> GDP + Thioredoxin (R02019, EC 1.17.4.1). Catalysed by ribonucleoside-diphosphate reductase alpha chain: QJT80_15080.
4. dGDP <=> dGTP. ATP + dGDP <=> ADP + dGTP (R01857, EC 2.7.4.6). Catalysed by nucleoside-diphosphate kinase: ndk.
5. New starting compound: CDP => dCDP. dCDP + Thioredoxin disulfide + H2O <=> Thioredoxin + CDP (R02024, EC 1.17.4.1). Catalysed by ribonucleoside-diphosphate reductase alpha chain: QJT80_15080.
6. dCDP => dCTP. ATP + dCDP <=> ADP + dCTP (R02326, EC 2.7.4.6). Catalysed by nucleoside-diphosphate kinase: ndk.
7. New starting compound: UDP => dUDP. dUDP + Thioredoxin disulfide + H2O <=> Thioredoxin + UDP (R02018, EC 1.17.4.1). Catalysed by ribonucleoside-diphosphate reductase alpha chain: QJT80_15080.
8. dUDP => dUTP. ATP + dUDP <=> ADP + dUTP (R02331, EC 2.7.4.6). Catalysed by nucleoside-diphosphate kinase: ndk.

[Further reactions]
- D-Ribose 5-phosphate => 5-Phospho-alpha-D-ribose 1-diphosphate. ATP + D-Ribose 5-phosphate <=> AMP + 5-Phospho-alpha-D-ribose 1-diphosphate (R01049, EC 2.7.6.1). Catalysed by ribose-phosphate pyrophosphokinase: QJT80_12600.
- Hypoxanthine => IMP. IMP + Diphosphate <=> Hypoxanthine + 5-Phospho-alpha-D-ribose 1-diphosphate (R01132, EC 2.4.2.8). Catalysed by hypoxanthine phosphoribosyltransferase: QJT80_09375.
- dAMP <=> dADP. ATP + dAMP <=> ADP + dADP (R01547, EC 2.7.4.3). Catalysed by adenylate kinase: adk.
- dAMP <=> Deoxyadenosine. dAMP + H2O <=> Deoxyadenosine + Orthophosphate (R02088, EC 3.1.3.5). Catalysed by 5'/3'-nucleotidase: surE.
- Adenosine <=> Adenine. Adenosine + Orthophosphate <=> Adenine + alpha-D-Ribose 1-phosphate (R01561, EC 2.4.2.1). Catalysed by purine-nucleoside/S-methyl-5'-thioadenosine phosphorylase / adenosine deaminase: pgeF; purine/pyrimidine-nucleoside phosphorylase: QJT80_08500.
- Xanthine => Xanthosine 5'-phosphate. Xanthosine 5'-phosphate + Diphosphate <=> Xanthine + 5-Phospho-alpha-D-ribose 1-diphosphate (R02142, EC 2.4.2.8). Catalysed by hypoxanthine phosphoribosyltransferase: QJT80_09375.
- Xanthosine 5'-phosphate => Xanthosine. Xanthosine 5'-phosphate + H2O <=> Xanthosine + Orthophosphate (R02719, EC 3.1.3.5). Catalysed by 5'/3'-nucleotidase: surE.
- Xanthosine <=> Xanthine. Xanthosine + Orthophosphate <=> Xanthine + alpha-D-Ribose 1-phosphate (R02297, EC 2.4.2.1). Catalysed by purine/pyrimidine-nucleoside phosphorylase: QJT80_08500.
- P1,P4-Bis(5'-adenosyl)tetraphosphate => ADP. P1,P4-Bis(5'-adenosyl)tetraphosphate + H2O <=> 2 ADP (R00125, EC 3.6.1.41). Catalysed by bis(5'-nucleosyl)-tetraphosphatase (symmetrical): QJT80_02380.
- ATP => AMP. ATP + H2O <=> AMP + Diphosphate (R00087, EC 3.6.1.9). Catalysed by nucleoside triphosphate diphosphatase: mazG (QJT80_02420).
- 3',5'-Cyclic AMP => AMP. 3',5'-Cyclic AMP + H2O <=> AMP (R00191, EC 3.1.4.53). Catalysed by 3',5'-cyclic-AMP phosphodiesterase: QJT80_01525.
- Guanine => GMP. GMP + Diphosphate <=> Guanine + 5-Phospho-alpha-D-ribose 1-diphosphate (R01229, EC 2.4.2.8). Catalysed by hypoxanthine phosphoribosyltransferase: QJT80_09375.
- dGTP => dGMP. dGTP + H2O <=> dGMP + Diphosphate (R01855, EC 3.6.1.-). Catalysed by XTP/dITP diphosphohydrolase: rdgB (QJT80_13825).
- dGMP <=> Deoxyguanosine. dGMP + H2O <=> Deoxyguanosine + Orthophosphate (R01968, EC 3.1.3.5). Catalysed by 5'/3'-nucleotidase: surE.
- dGMP <=> dGDP. ATP + dGMP <=> ADP + dGDP (R02090, EC 2.7.4.8). Catalysed by guanylate kinase: gmk.
- N6-Succino-2-amino-2'-deoxyadenylate => dZMP. N6-Succino-2-amino-2'-deoxyadenylate <=> dZMP + Fumarate (R12851, EC 4.3.2.2). Catalysed by adenylosuccinate lyase: purB.
- dZMP => dZDP. dZMP + ATP <=> dZDP + ADP (R12852, EC 2.7.4.8). Catalysed by guanylate kinase: gmk.
- dZDP => dZTP. dZDP + ATP <=> dZTP + ADP (R12853, EC 2.7.4.6). Catalysed by nucleoside-diphosphate kinase: ndk.
- dGTP => Deoxyguanosine. dGTP + H2O <=> Deoxyguanosine + Triphosphate (R01856, EC 3.1.5.1). Catalysed by dGTPase: QJT80_03950.
- GTP => GMP. GTP + H2O <=> GMP + Diphosphate (R00426, EC 3.6.1.9). Catalysed by nucleoside triphosphate diphosphatase: mazG.
- GTP => Guanosine 3'-diphosphate 5'-triphosphate. ATP + GTP <=> AMP + Guanosine 3'-diphosphate 5'-triphosphate (R00429, EC 2.7.6.5). Catalysed by GTP pyrophosphokinase: QJT80_00575; GTP diphosphokinase / guanosine-3',5'-bis(diphosphate) 3'-diphosphatase: QJT80_01425.
- Guanosine 3'-diphosphate 5'-triphosphate <=> Guanosine 3',5'-bis(diphosphate). Guanosine 3'-diphosphate 5'-triphosphate + H2O <=> Guanosine 3',5'-bis(diphosphate) + Orthophosphate (R03409, EC 3.6.1.11, 3.6.1.40). Catalysed by exopolyphosphatase / guanosine-5'-triphosphate,3'-diphosphate pyrophosphatase: ppx (QJT80_01435).
- Guanosine 3',5'-bis(diphosphate) <=> GDP. Guanosine 3',5'-bis(diphosphate) + H2O <=> GDP + Diphosphate (R00336, EC 3.1.7.2). Catalysed by GTP diphosphokinase / guanosine-3',5'-bis(diphosphate) 3'-diphosphatase: QJT80_01425.
- IDP <=> ITP. ATP + IDP <=> ADP + ITP (R00722, EC 2.7.4.6). Catalysed by nucleoside-diphosphate kinase: ndk.
- ITP => IMP. ITP + H2O <=> IMP + Diphosphate (R00720, EC 3.6.1.66). Catalysed by XTP/dITP diphosphohydrolase: rdgB; nucleoside triphosphate diphosphatase: mazG.
- ADP-ribose => D-Ribose 5-phosphate. ADP-ribose + H2O <=> AMP + D-Ribose 5-phosphate (R01054, EC 3.6.1.13, 3.6.1.-). Catalysed by ADP-ribose diphosphatase: QJT80_09230; ADP compounds hydrolase: nudE (QJT80_15150).
- alpha-D-Ribose 1-phosphate <=> D-Ribose 5-phosphate (R01057, EC 5.4.2.2). Catalysed by phosphoglucomutase: QJT80_11140.
- XTP => Xanthosine 5'-phosphate. XTP + H2O <=> Xanthosine 5'-phosphate + Diphosphate (R02720, EC 3.6.1.66). Catalysed by XTP/dITP diphosphohydrolase: rdgB.
- dIDP <=> dITP. ATP + dIDP <=> ADP + dITP (R03530, EC 2.7.4.6). Catalysed by nucleoside-diphosphate kinase: ndk.
- dITP => 2'-Deoxyinosine 5'-phosphate. dITP + H2O <=> 2'-Deoxyinosine 5'-phosphate + Diphosphate (R03531, EC 3.6.1.66). Catalysed by XTP/dITP diphosphohydrolase: rdgB.
- 3'-AMP => Adenosine. 3'-AMP + H2O <=> Adenosine + Orthophosphate (R01562, EC 3.1.3.6). Catalysed by 5'/3'-nucleotidase: surE.
- Guanosine 3'-phosphate => Guanosine. Guanosine 3'-phosphate + H2O <=> Guanosine + Orthophosphate (R02148, EC 3.1.3.6). Catalysed by 5'/3'-nucleotidase: surE.
- Sulfate => Adenylyl sulfate. ATP + Sulfate <=> Diphosphate + Adenylyl sulfate (R00529, EC 2.7.7.4). Catalysed by sulfate adenylyltransferase subunit 1: cysN (QJT80_06200); sulfate adenylyltransferase subunit 2: cysD (QJT80_06195); sulfate adenylyltransferase: QJT80_13940.

Name of this pathway: Purine metabolism - Candidatus Thiocaldithrix dubininis
KEGG pathway tdu00230
Class: Metabolism > Nucleotide metabolism

[Modules complete in this genome]
- De novo purine biosynthesis, PRPP + glutamine => IMP (M00048)
- Adenine ribonucleotide biosynthesis, IMP => ADP,ATP (M00049)
- Guanine ribonucleotide biosynthesis, IMP => GDP,GTP (M00050)
- PRPP biosynthesis, ribose-5P => PRPP (M00005)
- Guanine ribonucleotide degradation, GMP => Urate (M00959)
- Adenine ribonucleotide degradation, AMP => Urate (M00958)
